Organism: Natranaerovirga hydrolytica. Proteins placed by automatic annotation (unreviewed entries).

Sub-pathway: spermidine from putrescine
Step 1 of 1: spermidine synthase (EC 2.5.1.16). Genes: speE (EDC19_0135, A0A4R1N553)
  S-adenosyl 3-(methylsulfanyl)propylamine + putrescine = S-methyl-5'-thioadenosine + spermidine + H(+) [RHEA:12721]

Pathway: spermidine biosynthesis (amine and polyamine biosynthesis) in Natranaerovirga hydrolytica.
